Catabolism of salicylate esters (SalAR Operon activation) (SMP0646763)

Organism: Oxalobacter formigenes OXCC13
Category: Metabolite Pathway / Metabolic
Propagated by homology from SMP0290493

Summary
The salAR operon in Acinetobacter sp. strain ADP1 is a sophisticated regulatory unit that plays a crucial role in the catabolism of salicylate, a compound that can originate from sources such as ethyl salicylate. When the concentration of salicylate in the environment reaches a high level, it acts as an inducer for the regulatory protein SalR. Upon its activation, SalR binds to the promoter region of the salAR operon, initiating the transcription of its genes. This process primarily enhances the expression of salA, which encodes salicylate hydroxylase. This enzyme catalyzes the conversion of salicylate into catechol, an important metabolic intermediate. Once produced, catechol is further processed by the catBCIJFD operon, which is integral to the subsequent degradation pathway. This operon facilitates the transformation of catechol into 3-Oxoadipate , which is then broken down into succinate. Succinate is a pivotal component that enters the tricarboxylic acid (TCA) cycle, thereby contributing to the organism’s energy production. Through this metabolic route, Acinetobacter sp. strain ADP1 not only efficiently utilizes salicylate and its derivatives as carbon sources but also integrates the breakdown products into its broader energy-generating pathways. This seamless transition from salicylate to catechol and subsequently to succinate underscores the intricacy and efficiency of metabolic regulation in responses to environmental cues, illustrating the organism's ability to adapt to diverse substrates and optimize its energy yield.

Proteins
Arsenite methyltransferase; 23S rRNA (guanosine-2'-O-)-methyltransferase rlmB; DNA-directed RNA polymerase subunit alpha; DNA-directed RNA polymerase subunit omega; RpoA

Genes in the diagram
OFBG_00695, arsM, rlmB, rpoA, rpoZ, OFBG_01711

Compounds and other labels in the diagram
Catechol; NAD; NADH; Oxygen; Promoter; Protein; Salicylic acid; Water